A KEGG organism pathway
Organism: Phanerochaete carnosa (Eukaryotes > Fungi > Basidiomycetes > Agaricomycetes)
Derived from the reference map by orthology, which does not show that the pathway is active here.

## Reactions
* Acetyl phosphate <=> Acetate. ATP + Acetate <=> ADP + Acetyl phosphate (R00315, EC 2.7.2.1). Catalysed by acetate kinase: PHACADRAFT_193210.
* L-Cysteate => Taurine. L-Cysteate <=> Taurine + CO2 (R01682, EC 4.1.1.15). Catalysed by glutamate decarboxylase: PHACADRAFT_121497.
* L-Glutamate => 2-Oxoglutarate. L-Glutamate + NAD+ + H2O <=> 2-Oxoglutarate + Ammonia + NADH + H+ (R00243, EC 1.4.1.2). Catalysed by glutamate dehydrogenase: PHACADRAFT_265387.
* Taurine => 5-L-Glutamyl-taurine. (5-L-Glutamyl)-peptide + Taurine <=> Peptide + 5-L-Glutamyl-taurine (R01687, EC 2.3.2.2). Catalysed by gamma-glutamyltranspeptidase / glutathione hydrolase: PHACADRAFT_247690; gamma-glutamyltranspeptidase / glutathione hydrolase / leukotriene-C4 hydrolase: PHACADRAFT_258066.
* 3-Sulfino-L-alanine => Hypotaurine. 3-Sulfino-L-alanine <=> Hypotaurine + CO2 (R02466, EC 4.1.1.15). Catalysed by glutamate decarboxylase: PHACADRAFT_121497.

Name of this pathway: Taurine and hypotaurine metabolism - Phanerochaete carnosa
KEGG pathway pco00430
Class: Metabolism > Metabolism of other amino acids
